# RNA biosynthesis > transcriptional regulation > MYB  transcription factor superfamily > transcription factor (MYB-related)

Organism: Amborella trichopoda
Source: MapMan bin assignment (PLAZA 5.0)

Genes assigned to this bin (21):
ATR0568G036 ATR0796G320 ATR0706G254 ATR1152G057 ATR0057G055 ATR0825G002 ATR0317G101 ATR0706G282 ATR1152G013 ATR0582G130 ATR0618G132 ATR0605G245 ATR0618G408 ATR0053G044 ATR0605G265 ATR0796G172 ATR0115G018 ATR1152G091 ATR0314G037 ATR0807G129 ATR1128G119

Identifier: 15.5.2.2
Parent bin: RNA biosynthesis > transcriptional regulation > MYB  transcription factor superfamily
